Organism: Beta vulgaris
Source: MapMan bin assignment (PLAZA 5.0)

Genes assigned to this bin (2):
- EL10Ac1g01214
- EL10Ac5g11858

MapMan bin: RNA processing > RNA modification > tRNA methylation > TRM11-TRM112 tRNA guanosine-methyltransferase complex > component TRM112
Identifier: 16.5.7.5.2
Parent bin: RNA processing > RNA modification > tRNA methylation > TRM11-TRM112 tRNA guanosine-methyltransferase complex
